Organism: Manihot esculenta
Source: MapMan bin assignment (MapMan store resource 540)

Genes assigned to this bin (1):
- LOC110605490 (E3 ubiquitin-protein ligase RNF14)

MapMan bin: Protein homeostasis > ubiquitin-proteasome system > ubiquitin-fold protein conjugation > ubiquitin conjugation (ubiquitylation) > ubiquitin-ligase E3 activities > RBR-type E3 ligase activities > E3 ubiquitin ligase (ARA54)
Identifier: 19.2.2.1.4.4.2
Parent bin: Protein homeostasis > ubiquitin-proteasome system > ubiquitin-fold protein conjugation > ubiquitin conjugation (ubiquitylation) > ubiquitin-ligase E3 activities > RBR-type E3 ligase activities
